Nutrient uptake > transition metal homeostasis > regulation > bHLH-IVc-class transcriptional regulator (PRI1) of transient metal homeostasis
Spirodela polyrhiza, MapMan bin assignment (MapMan store resource 545)

Identifier: 25.4.2.8
Parent bin: Nutrient uptake > transition metal homeostasis > regulation

Genes assigned to this bin (5):
spipo22g0040700 spipo14g0054200 spipo16g0029700 spipo11g0049000 spipo14g0053900
